Organism: Arachidicoccus soli. Proteins placed by automatic annotation (unreviewed entries).

Sub-pathway: 2-oxobutanoate from L-threonine
Step 1 of 1: threonine ammonia-lyase (EC 4.3.1.19). Genes: ilvA (D6B99_03970, A0A386HM41)
  L-threonine = 2-oxobutanoate + NH4(+) [RHEA:22108]

Sub-pathway: L-isoleucine from 2-oxobutanoate
Step 1 of 4: acetolactate synthase (EC 2.2.1.6). Genes: ilvB (D6B99_04010, A0A386HME8), ilvN (D6B99_04005, A0A386HMY6)
  2 pyruvate + H(+) = (2S)-2-acetolactate + CO2 [RHEA:25249]
Step 3 of 4: dihydroxy-acid dehydratase (EC 4.2.1.9). Genes: ilvD (D6B99_04015, A0A386HM81)
  (2R,3R)-2,3-dihydroxy-3-methylpentanoate = (S)-3-methyl-2-oxopentanoate + H2O [RHEA:27694]
  (2R)-2,3-dihydroxy-3-methylbutanoate = 3-methyl-2-oxobutanoate + H2O [RHEA:24809]
Step 4 of 4: branched-chain-amino-acid transaminase (EC 2.6.1.42). Genes: D6B99_10040 (A0A386HQG1)
  L-valine + 2-oxoglutarate = 3-methyl-2-oxobutanoate + L-glutamate [RHEA:24813]
  L-isoleucine + 2-oxoglutarate = (S)-3-methyl-2-oxopentanoate + L-glutamate [RHEA:24801]
  L-leucine + 2-oxoglutarate = 4-methyl-2-oxopentanoate + L-glutamate [RHEA:18321]

Not placed at a step:
Other members. Genes: ilvC (D6B99_03990, A0A386HLS0)

Pathway: L-isoleucine biosynthesis (amino-acid biosynthesis) in Arachidicoccus soli.
